# Corynebacterium pseudotuberculosis 258

Carbohydrate-active enzymes of this genome, by CAZy family (locus or protein name [GenBank protein]).
Taxonomy ID: 1168865
Lineage: cellular organisms; Bacteria; Bacillati; Actinomycetota; Actinomycetes; Mycobacteriales; Corynebacteriaceae; Corynebacterium; Corynebacterium pseudotuberculosis
Glycoside Hydrolases (GH) in 17 proteins; GlycosylTransferases (GT) in 26 proteins; Carbohydrate Esterases (CE) in 5 proteins; Carbohydrate-Binding Modules (CBM) in 3 proteins

GH3 (1): Cp258_1952 (NagA) [AFK17569.2]
GH13 (2): Cp258_0055 (MalL) [AFK15711.1]; Cp258_0863 (GlgE) [AFK16499.2]
GH18 (1): Cp258_1911 [AFK17528.1]
GH25 (1): Cp258_0077 [AFK15731.1]
GH32 (1): Cp258_0791 (ScrB) [AFK16428.1]
GH33 (1): Cp258_0396 (NanH) [AJF93848.1]
GH76 (1): Cp258_1877 [AFK17496.1]
GH77 (1): Cp258_1540 (MalQ) [AFK17166.1]
GH183 (1): CP258_01075 [AFK15850.1]
GHnc (4): Cp258_0599 (RpfA) [AFK16240.1]; Cp258_0718 (LpqU) [AFK16355.1]; Cp258_0685 (RpfB) [AFK16324.1]; CP258_03235 [AFK16260.2]
GT2 (4): Cp258_1030 (Ppm1) [AFK16664.1]; Cp258_1980 [AFK17596.1]; Cp258_0511 (WbbL) [AFK16153.1]; Cp258_0122 (Glft1) [AJF93823.1]
GT4 (6): Cp258_1958 [AFK17575.1]; Cp258_0261 (MshA) [AFK15908.1]; Cp258_1441 (PimB) [AFK17067.1]; Cp258_1201 (PimA) [AFK16831.1]; Cp258_0793 (GlgA) [AFK16430.1]; Cp258_0303 [AFK15949.2]
GT20 (1): Cp258_1770 (OtsA) [AFK17393.1]
GT28 (1): Cp258_1417 (MurG) [AFK17043.1]
GT35 (1): Cp258_1367 (GlgP) [AFK16993.1]
GT39 (1): Cp258_0678 [AFK16317.2]
GT51 (2): Cp258_2058 (Pbp1A) [AFK17669.1]; Cp258_0206 (PbpB) [AFK15853.1]
GT53 (1): Cp258_0113 (EmbC) [AFK15765.1]
GT81 (1): Cp258_0787 [AFK16424.1]
GT85 (1): Cp258_0114 (AftA) [AFK15766.1]
GT87 (3): Cp258_2021 [AFK17634.1]; Cp258_1834 [AFK17456.1]; CP258_10115 [AFK17590.2]
GT89 (1): Cp258_1976 [AFK17592.2]
GT119 (2): CP258_07210 [AFK17044.2]; CP258_00220 [AFK15696.1]
GTnc (1): CP258_00955 [AFK15827.2]
CE1 (2): Cp258_1975 (CmtB) [AFK17591.1]; Cp258_1973 (CmtC) [AFK17589.1]
CE9 (1): Cp258_2081 (Naga1) [AFK17692.1]
CE14 (2): Cp258_0774 (MshB) [AFK16411.1]; Cp258_0728 (McA) [AFK16365.1]
CBM48+GH13 (3): Cp258_0862 (GlgB) [AFK16498.1]; Cp258_1388 (GlgX) [AFK17014.1]; Cp258_0709 (PulA) [AFK16347.1]